Organism: Panicum hallii
Source: MapMan bin assignment (PLAZA 5.0)

Genes assigned to this bin (2):
- Pahal.5G136600
- Pahal.9G131500

MapMan bin: Multi-process regulation > phosphatidylinositol and inositol phosphate system > biosynthesis > inositol phosphate kinase activities > bifunctional inositol pyrophosphate kinase and phosphatase (VIP)
Identifier: 27.5.1.5.5
Parent bin: Multi-process regulation > phosphatidylinositol and inositol phosphate system > biosynthesis > inositol phosphate kinase activities
